(R,R)-butane-2,3-diol biosynthesis in Trichlorobacter thiogenes

Class: Polyol metabolism. Proteins placed by automatic annotation (unreviewed entries).

Sub-pathway: (R,R)-butane-2,3-diol from pyruvate
Step 2 of 3: acetolactate decarboxylase (EC 4.1.1.5). Genes: SAMN02745119_02236 (A0A1T4Q4W0)
  (2S)-2-acetolactate + H(+) = (R)-acetoin + CO2 [RHEA:21580]
